Pathway: Valine, leucine and isoleucine degradation - Borrelia recurrentis
KEGG pathway bre00280
Organism: Borrelia recurrentis (Prokaryotes > Bacteria > Spirochaetota > Borrelia)
Genes are placed on KEGG's reference pathway by orthology. The organism may not use every step.
Class: Metabolism > Amino acid metabolism

Reactions:
Acetyl-CoA <=> Acetoacetyl-CoA. 2 Acetyl-CoA <=> CoA + Acetoacetyl-CoA (R00238, EC 2.3.1.9). Catalysed by acetyl-CoA C-acetyltransferase: fadA (BRE_111).
Acetyl-CoA + Acetoacetyl-CoA => (S)-3-Hydroxy-3-methylglutaryl-CoA. (S)-3-Hydroxy-3-methylglutaryl-CoA + CoA <=> Acetyl-CoA + H2O + Acetoacetyl-CoA (R01978, EC 2.3.3.10). Catalysed by hydroxymethylglutaryl-CoA synthase: BRE_689.
